L-methionine biosynthesis via salvage pathway in Nautilia profundicola AmH

Class: Amino-acid biosynthesis. Proteins placed by automatic annotation (unreviewed entries).

Other members. Genes: mtnN (NAMH_0333, B9L7Z8)
